# Solute transport > carrier-mediated transport > phosphate transporter (PHT2)

Organism: Eragrostis curvula
Source: MapMan bin assignment (PLAZA 5.0)

Genes assigned to this bin (2):
- EJB05_21015
- EJB05_21001

Identifier: 24.2.17
Parent bin: Solute transport > carrier-mediated transport
